A KEGG organism pathway
Organism: Xanthomonas cerealis (Prokaryotes > Bacteria > other Gammaproteobacteria > Xanthomonas)
Derived from the reference map by orthology, which does not show that the pathway is active here.
Only part of this genome's gene assignments is listed here.

## Reaction sequence 1
(1) L-Proline => (S)-1-Pyrroline-5-carboxylate. L-Proline + Quinone <=> (S)-1-Pyrroline-5-carboxylate + Hydroquinone (R01253, EC 1.5.5.2). Catalysed by RHH-type transcriptional regulator, proline utilization regulon repressor / proline dehydrogenase / delta 1-pyrroline-5-carboxylate dehydrogenase: putA (KHA79_02025).
(2) (S)-1-Pyrroline-5-carboxylate <=> L-Glutamate 5-semialdehyde. L-Glutamate 5-semialdehyde <=> (S)-1-Pyrroline-5-carboxylate + H2O (R03314). Non-enzymatic.
(3) L-Glutamate 5-semialdehyde => L-Glutamate. L-Glutamate 5-semialdehyde + NADP+ + H2O <=> L-Glutamate + NADPH + H+ (R13148, EC 1.2.1.88). Catalysed by RHH-type transcriptional regulator, proline utilization regulon repressor / proline dehydrogenase / delta 1-pyrroline-5-carboxylate dehydrogenase: putA.

## Reaction sequence 2 (genes listed for only part of it)
(1) L-Arginine => Agmatine. L-Arginine <=> Agmatine + CO2 (R00566, EC 4.1.1.19). Catalysed by arginine decarboxylase: speA (KHA79_01845).
(2) Agmatine => Putrescine. Reaction R01157.
(3) New starting compound: S-Adenosyl-L-methionine => S-Adenosylmethioninamine. S-Adenosyl-L-methionine + H+ <=> S-Adenosylmethioninamine + CO2 (R00178, EC 4.1.1.50). Catalysed by S-adenosylmethionine decarboxylase: speD (KHA79_17955).
(4) S-Adenosylmethioninamine + Putrescine => Spermidine. Reaction R01920.

## Further reactions
* L-Glutamate => L-Glutamyl 5-phosphate. ATP + L-Glutamate <=> ADP + L-Glutamyl 5-phosphate (R00239, EC 2.7.2.11). Catalysed by glutamate 5-kinase: proB (KHA79_12275).
* L-Arginine => L-Ornithine. L-Arginine + H2O <=> L-Ornithine + Urea (R00551, EC 3.5.3.1). Catalysed by arginase: rocF (KHA79_01195).
* 4-Guanidinobutanal => 4-Guanidinobutanoate. 4-Guanidinobutanal + NAD+ + H2O <=> 4-Guanidinobutanoate + NADH + H+ (R03177, EC 1.2.1.54). Catalysed by 4-guanidinobutyraldehyde dehydrogenase / NAD-dependent aldehyde dehydrogenase: KHA79_07500.
* 4-Aminobutyraldehyde => 4-Aminobutanoate. 4-Aminobutyraldehyde + NAD+ + H2O <=> 4-Aminobutanoate + NADH + H+ (R02549, EC 1.2.1.-). Catalysed by 4-guanidinobutyraldehyde dehydrogenase / NAD-dependent aldehyde dehydrogenase: KHA79_07500.
* L-Glutamate 5-semialdehyde => L-Glutamate. L-Glutamate 5-semialdehyde + NAD+ + H2O <=> L-Glutamate + NADH + H+ (R00245, EC 1.2.1.88). Catalysed by RHH-type transcriptional regulator, proline utilization regulon repressor / proline dehydrogenase / delta 1-pyrroline-5-carboxylate dehydrogenase: putA.
* (S)-1-Pyrroline-5-carboxylate => L-Glutamate. (S)-1-Pyrroline-5-carboxylate + NAD+ + 2 H2O <=> L-Glutamate + NADH + H+ (R00707, EC 1.2.1.88). Catalysed by RHH-type transcriptional regulator, proline utilization regulon repressor / proline dehydrogenase / delta 1-pyrroline-5-carboxylate dehydrogenase: putA.
* L-4-Hydroxyglutamate semialdehyde => L-erythro-4-Hydroxyglutamate. L-erythro-4-Hydroxyglutamate + NADH + H+ <=> L-4-Hydroxyglutamate semialdehyde + NAD+ + H2O (R05051, EC 1.2.1.88). Catalysed by RHH-type transcriptional regulator, proline utilization regulon repressor / proline dehydrogenase / delta 1-pyrroline-5-carboxylate dehydrogenase: putA.
* L-1-Pyrroline-3-hydroxy-5-carboxylate => L-erythro-4-Hydroxyglutamate. L-1-Pyrroline-3-hydroxy-5-carboxylate + NAD+ + 2 H2O <=> L-erythro-4-Hydroxyglutamate + NADH + H+ (R04444, EC 1.2.1.88). Catalysed by RHH-type transcriptional regulator, proline utilization regulon repressor / proline dehydrogenase / delta 1-pyrroline-5-carboxylate dehydrogenase: putA.
* L-1-Pyrroline-3-hydroxy-5-carboxylate => L-erythro-4-Hydroxyglutamate. L-1-Pyrroline-3-hydroxy-5-carboxylate + NADP+ + 2 H2O <=> L-erythro-4-Hydroxyglutamate + NADPH + H+ (R04445, EC 1.2.1.88). Catalysed by RHH-type transcriptional regulator, proline utilization regulon repressor / proline dehydrogenase / delta 1-pyrroline-5-carboxylate dehydrogenase: putA.
* Peptide => L-Proline. Peptide + H2O <=> L-Proline + Peptide (R00135, EC 3.4.11.5). Catalysed by proline iminopeptidase: pip (KHA79_15685).

This pathway is Arginine and proline metabolism - Xanthomonas cerealis.
KEGG pathway xcs00330
Class: Metabolism > Amino acid metabolism

## Modules complete in this genome
* Proline biosynthesis, glutamate => proline (M00015)
* Proline degradation, proline => glutamate (M00970)
